One subsystem of Path2Models BMID000000140574, a genome-scale metabolic model of Acidovorax sp. (strain JS42): 1 reaction and 1 gene.
The model assigns no subsystems; reactions are grouped by the KEGG pathway of their KEGG reaction, so a group may be only a fragment of its pathway. Arrows are two-way because the pipeline did not curate directions.

reaction | equation | compartment | EC | gene rule | PMID
sedoheptulose-7-phosphate:D-glyceraldehyde-3-phosphate glycolaldehydetransferase | sedoheptulose 7-phosphate(2-) + 1-deoxy-1-imino-D-erythrose 4-phosphate ⇌ 3-amino-3-deoxy-D-fructose 6-phosphate + D-ribose 5-phosphate | intracellular | 2.2.1.-, 2.2.1.1 | Ajs_3959 | -

Subsystem: Biosynthesis of ansamycins